Organism: Methylotenera versatilis 301. Proteins placed by automatic annotation (unreviewed entries).

Sub-pathway: menaquinol from 1,4-dihydroxy-2-naphthoate
Step 2 of 2: demethylmenaquinone methyltransferase (EC 2.1.1.163); 2-methoxy-6-polyprenyl-1,4-benzoquinol methylase (EC 2.1.1.201). Genes: ubiE (M301_2098, D7DKM1)
  a 2-demethylmenaquinol + S-adenosyl-L-methionine = a menaquinol + S-adenosyl-L-homocysteine + H(+) [RHEA:42640]
  a 2-methoxy-6-(all-trans-polyprenyl)benzene-1,4-diol + S-adenosyl-L-methionine = a 5-methoxy-2-methyl-3-(all-trans-polyprenyl)benzene-1,4-diol + S-adenosyl-L-homocysteine + H(+) [RHEA:28286]

Pathway: menaquinone biosynthesis (quinol/quinone metabolism) in Methylotenera versatilis 301.
